A KEGG organism pathway
Organism: Knoellia sp. S7-12 (Prokaryotes > Bacteria > Actinomycetota > Knoellia)
The steps and any description are KEGG's general ones. This genome's genes are matched to them by orthology.
Only part of this genome's gene assignments is listed here.

## Reactions
  D-Glucuronolactone <=> D-Glucarate. D-Glucuronolactone + NAD+ + 2 H2O <=> D-Glucarate + NADH + H+ (R02957, EC 1.2.1.3). Catalysed by aldehyde dehydrogenase (NAD+): V6K52_14925.
  2,5-Dioxopentanoate <=> 2-Oxoglutarate. 2,5-Dioxopentanoate + NADP+ + H2O <=> 2-Oxoglutarate + NADPH + H+ (R00264, EC 1.2.1.3). Catalysed by aldehyde dehydrogenase (NAD+): V6K52_14925.

Name of this pathway: Ascorbate and aldarate metabolism - Knoellia sp. S7-12
KEGG pathway kno00053
Class: Metabolism > Carbohydrate metabolism
